N(7)-methylguanine-tRNA biosynthesis in Oceanobacillus bengalensis

Class: tRNA modification. Proteins placed by automatic annotation (unreviewed entries).

Member: tRNA (guanine(46)-N(7))-methyltransferase (EC 2.1.1.33). Genes: trmB (D8M05_12965, A0A494YWQ9)
  guanosine(46) in tRNA + S-adenosyl-L-methionine = N(7)-methylguanosine(46) in tRNA + S-adenosyl-L-homocysteine [RHEA:42708]
